Organism: Homo sapiens
Evidence: text mining, prediction, high-throughput screens or automatic expansion of pathway diagrams; not curated as such by hand

Text-mined or predicted regulation:
Transcription factors without a cited paper, each regulates transcription of [this gene product]: CEBPA, CTCF, E2F1, E2F4, EGR1, ETS1, FOS, FOXA1, FOXP1, HNF4A, STAT1 [PAZAR, DoRothEA confidence D]; FOXP2 [ReMap, DoRothEA confidence D]

Target: STRN
Identifier: O43815
Protein name: Striatin